Tetrahydrofolate biosynthesis in Kriegella aquimaris

Class: Cofactor biosynthesis. Proteins placed by automatic annotation (unreviewed entries).

Sub-pathway: 2-amino-4-hydroxy-6-hydroxymethyl-7,8-dihydropteridine diphosphate from 7,8-dihydroneopterin triphosphate
Step 3 of 4: dihydroneopterin aldolase (EC 4.1.2.25). Genes: SAMN04488514_1213 (A0A1G9Y5Y9)
  7,8-dihydroneopterin = 6-hydroxymethyl-7,8-dihydropterin + glycolaldehyde [RHEA:10540]

Sub-pathway: 7,8-dihydrofolate from 2-amino-4-hydroxy-6-hydroxymethyl-7,8-dihydropteridine diphosphate and 4-aminobenzoate
Step 1 of 2: dihydropteroate synthase (EC 2.5.1.15). Genes: SAMN04488514_106176 (A0A1G9RMJ2)
  (7,8-dihydropterin-6-yl)methyl diphosphate + 4-aminobenzoate = 7,8-dihydropteroate + diphosphate [RHEA:19949]

Sub-pathway: 5,6,7,8-tetrahydrofolate from 7,8-dihydrofolate
Step 1 of 1: dihydrofolate reductase (EC 1.5.1.3). Genes: SAMN04488514_104179 (A0A1G9PWK0)
  (6S)-5,6,7,8-tetrahydrofolate + NADP(+) = 7,8-dihydrofolate + NADPH + H(+) [RHEA:15009]

Not placed at a step:
Other members. Genes: SAMN04488514_1147 (A0A1G9VQ15)
